Carbohydrate metabolism > plastidial glycolysis > phosphoglycerate mutase
Physcomitrium patens, MapMan bin assignment (PLAZA 5.0)

Identifier: 3.12.6
Parent bin: Carbohydrate metabolism > plastidial glycolysis

Genes assigned to this bin (5):
LOC112282041 Pp3c15_8070 LOC112292564 LOC112273337 LOC112293085
